Pathway: Quorum sensing - Prescottella defluvii
KEGG pathway pdef02024
Organism: Prescottella defluvii (Prokaryotes > Bacteria > Actinomycetota > Prescottella)
The steps and any description are KEGG's general ones. This genome's genes are matched to them by orthology.
Class: Cellular Processes > Cellular community - prokaryotes

Quorum sensing (QS) is a regulatory system that allows bacteria to share information about cell density and adjust gene expression accordingly. All QS bacteria produce and release chemical signal molecules called autoinducers (AIs) that increase in concentration as a function of cell density. The most commonly studied AIs belong to one of the following three categories: acylated homoserine lactones, also referred to as AI-1, used by Gram-negative bacteria; peptide signals, used by Gram-positive bacteria; and AI-2, used by both Gram-negative and Gram-positive bacteria. QS can be divided into at least 4 steps: production of AIs by the bacterial cell; release of AIs, either actively or passively, into the surrounding environment; recognition of AIs by specific receptors; and leading to changes in gene regulation once they exceed a threshold concentration. The processes controlled by QS include virulence, competence, conjugation, antibiotic production, motility, sporulation, and biofilm formation.

Genes:
- P9209_27705: 3-deoxy-7-phosphoheptulonate synthase [K01626; EC 2.5.1.54]
- P9209_14815: response regulator transcription factor [K07666]
- P9209_03765: glutamate decarboxylase [K01580; EC 4.1.1.15]
- P9209_17390: glutamate decarboxylase [K01580; EC 4.1.1.15]
- P9209_25045: extracellular solute-binding protein [K02055]
- P9209_12510: ABC transporter permease subunit [K02053]
- P9209_25055: ABC transporter permease subunit [K02053]
- P9209_12520: ABC transporter permease subunit [K02054]
- P9209_25050: ABC transporter permease subunit [K02054]
- P9209_08115: ABC transporter substrate-binding protein [K01999]
- P9209_28020: ABC transporter substrate-binding protein [K01999]
- P9209_08120: branched-chain amino acid ABC transporter permease [K01997]
- P9209_09660: ABC transporter permease [K01997, K01998]
- P9209_08135: ATP-binding cassette domain-containing protein [K01995]
- P9209_09665: ABC transporter ATP-binding protein [K01995]
- P9209_09670: ABC transporter ATP-binding protein [K01996]
- P9209_28000: ATP-binding cassette domain-containing protein [K01996]
- P9209_02995: long-chain fatty acid--CoA ligase [K01897; EC 6.2.1.3]
- P9209_00315: Crp/Fnr family transcriptional regulator [K10914]
- P9209_25820: class I SAM-dependent methyltransferase [K20331; EC 2.1.1.349]
- P9209_00205: ABC transporter permease subunit [K15582]
- P9209_06170: ABC transporter substrate-binding protein [K02035]
- P9209_06175: ABC transporter permease [K02033]
- P9209_06180: ABC transporter permease [K02034]
- P9209_06195: ABC transporter ATP-binding protein [K02032]
- yidC (P9209_03560): membrane protein insertase YidC [K03217]
- yidC (P9209_13500): membrane protein insertase YidC [K03217]
- secE (P9209_09860): preprotein translocase subunit SecE [K03073]
- secY (P9209_10640): preprotein translocase subunit SecY [K03076]
- P9209_07220: alkaline phosphatase family protein [K01114; EC 3.1.4.3]
- P9209_25075: alkaline phosphatase family protein [K01114; EC 3.1.4.3]
- P9209_29135: alkaline phosphatase family protein [K01114; EC 3.1.4.3]

Compounds on the reference map, across all species:
Oxygen; Orthophosphate; Sulfate; Succinate semialdehyde; 4-Aminobutanoate; L-Noradrenaline; L-Adrenaline; L-Fucose; N-Butyryl-L-homoserine lactone; N-(3-Oxooctanoyl)homoserine lactone; N-Heptanoylhomoserine lactone; N-(3-Hydroxy-7-cis-tetradecenoyl)homoserine lactone; 2-Heptyl-3-hydroxy-quinolone; AI-2; 3',5'-Cyclic diGMP; CAI-1; N-Acyl-L-homoserine lactone; cis-11-Methyl-2-dodecenoic acid; 2-Heptyl-4(1H)-quinolone; N-(4-Coumaroyl)-L-homoserine lactone; (4S)-4-Hydroxy-5-phosphooxypentane-2,3-dione; N-(3-Hydroxybutanoyl)-L-homoserine lactone; N-Hexanoyl-L-homoserine lactone; N-(3-Oxohexanoyl)-L-homoserine lactone; N-Octanoyl-L-homoserine lactone; N-3-Hydroxyoctanoyl-L-homoserine lactone; N-3-Oxo-dodecanoyl-L-homoserine lactone; cis-2-Dodecenoic acid; AIP-1; CSP; CSP; Blp; SHP2; SHP3; cCF10; iCF10; cAD1; iAD1; ComX pheromone; PhrA pentapeptide; PhrC pentapeptide; PhrE pentapeptide; PhrF pentapeptide; PhrG pentapeptide; PhrH pentapeptide; PhrK pentapeptide; NprX peptide; PapR peptide; AIP-2; AIP-3; AIP-4; AgrD peptide; AgrD1 peptide; GBAP; R-THMF
